S-adenosyl-L-methionine biosynthesis in Nitrincola tapanii

Class: Amino-acid biosynthesis. Proteins placed by automatic annotation (unreviewed entries).

Sub-pathway: S-adenosyl-L-methionine from L-methionine
Step 1 of 1: methionine adenosyltransferase (EC 2.5.1.6). Genes: metK (E1H14_08615, A0A5A9W2A0)
  L-methionine + ATP + H2O = S-adenosyl-L-methionine + phosphate + diphosphate [RHEA:21080]
